Propanoate degradation in Acinetobacter apis

Class: Organic acid metabolism. Proteins placed by automatic annotation (unreviewed entries).

Member: aconitate hydratase (EC 4.2.1.3); 2-methylisocitrate dehydratase (EC 4.2.1.99). Genes: SAMN05444584_0713 (A0A217EEM7)
  citrate = D-threo-isocitrate [RHEA:10336]
  (2S,3R)-3-hydroxybutane-1,2,3-tricarboxylate = 2-methyl-cis-aconitate + H2O [RHEA:17941]
